Formaldehyde degradation in Fusarium poae

Class: One-carbon metabolism. Proteins placed by automatic annotation (unreviewed entries).

Sub-pathway: formate from formaldehyde (glutathione route)
Step 1 of 3: S-(hydroxymethyl)glutathione synthase (EC 4.4.1.22). Genes: FPOA_08632 (A0A1B8APJ6)
  S-(hydroxymethyl)glutathione = glutathione + formaldehyde [RHEA:22488]
